Thiamine metabolism - Staphylococcus delphini
KEGG pathway sdp00730
Organism: Staphylococcus delphini (Prokaryotes > Bacteria > Bacilli > Staphylococcus)
Projected from a reference pathway through KEGG orthologs, so not all of it need apply to this organism.
Class: Metabolism > Metabolism of cofactors and vitamins

Thiamine salvage pathway, HMP/HET => TMP (module M00899, complete in this genome)
Step 1: 5-(2-Hydroxyethyl)-4-methylthiazole => 4-Methyl-5-(2-phosphooxyethyl)thiazole. ATP + 5-(2-Hydroxyethyl)-4-methylthiazole <=> ADP + 4-Methyl-5-(2-phosphooxyethyl)thiazole (R04448, EC 2.7.1.50). Catalysed by hydroxyethylthiazole kinase: thiM (NCTC12225_00802).
Step 2: New starting compound: 4-Amino-5-hydroxymethyl-2-methylpyrimidine => 4-Amino-2-methyl-5-(phosphooxymethyl)pyrimidine. ATP + 4-Amino-5-hydroxymethyl-2-methylpyrimidine <=> ADP + 4-Amino-2-methyl-5-(phosphooxymethyl)pyrimidine (R03471, EC 2.7.1.49). Catalysed by hydroxymethylpyrimidine/phosphomethylpyrimidine kinase: thiD (NCTC12225_00801).
Step 3: 4-Amino-2-methyl-5-(phosphooxymethyl)pyrimidine => 4-Amino-5-hydroxymethyl-2-methylpyrimidine diphosphate. ATP + 4-Amino-2-methyl-5-(phosphooxymethyl)pyrimidine <=> ADP + 4-Amino-5-hydroxymethyl-2-methylpyrimidine diphosphate (R04509, EC 2.7.4.7). Catalysed by hydroxymethylpyrimidine/phosphomethylpyrimidine kinase: thiD.
Step 4: 4-Amino-5-hydroxymethyl-2-methylpyrimidine diphosphate + 4-Methyl-5-(2-phosphooxyethyl)thiazole => Thiamin monophosphate. 4-Amino-5-hydroxymethyl-2-methylpyrimidine diphosphate + 4-Methyl-5-(2-phosphooxyethyl)thiazole <=> Diphosphate + Thiamin monophosphate (R03223, EC 2.5.1.3). Catalysed by thiamine-phosphate pyrophosphorylase: thiE (NCTC12225_00803).

Thiamine biosynthesis, prokaryotes, AIR (+ DXP/glycine) => TMP/TPP (module M00895, partly present)
Step 1: Sulfur-carrier protein => Adenylyl-[sulfur-carrier protein]. Sulfur-carrier protein + ATP <=> Adenylyl-[sulfur-carrier protein] + Diphosphate (R07459, EC 2.7.7.73). Catalysed by sulfur carrier protein ThiS adenylyltransferase: moeB_2 (NCTC12225_02297).
Step 2: Adenylyl-[sulfur-carrier protein] => Thiocarboxy-[sulfur-carrier protein]. [Enzyme]-S-sulfanylcysteine + Adenylyl-[sulfur-carrier protein] + Reduced acceptor <=> AMP + Thiocarboxy-[sulfur-carrier protein] + [Enzyme]-cysteine + Acceptor (R07461, EC 2.8.1.4). Catalysed by tRNA uracil 4-sulfurtransferase: thiI (NCTC12225_01295).
Step 3: New starting compound: Glycine => Iminoglycine. Glycine + Oxygen <=> Iminoglycine + Hydrogen peroxide (R07463, EC 1.4.3.19). Catalysed by glycine oxidase: thiO (NCTC12225_02652).
Step 4: 1-Deoxy-D-xylulose 5-phosphate + Iminoglycine + Thiocarboxy-[sulfur-carrier protein] => 2-[(2R,5Z)-2-Carboxy-4-methylthiazol-5(2H)-ylidene]ethyl phosphate. 1-Deoxy-D-xylulose 5-phosphate + Iminoglycine + Thiocarboxy-[sulfur-carrier protein] <=> 2-[(2R,5Z)-2-Carboxy-4-methylthiazol-5(2H)-ylidene]ethyl phosphate + Sulfur-carrier protein + 2 H2O (R10247, EC 2.8.1.10). Catalysed by thiazole synthase: thiG (NCTC12225_02298).
Step 5: 2-[(2R,5Z)-2-Carboxy-4-methylthiazol-5(2H)-ylidene]ethyl phosphate <=> 2-(2-Carboxy-4-methylthiazol-5-yl)ethyl phosphate (R09977, EC 5.3.99.10). Catalysed by thiazole tautomerase (transcriptional regulator TenI): tenI (NCTC12225_02300).
Step 6: New starting compound: Aminoimidazole ribotide => 4-Amino-2-methyl-5-(phosphooxymethyl)pyrimidine. Aminoimidazole ribotide + S-Adenosyl-L-methionine <=> 4-Amino-2-methyl-5-(phosphooxymethyl)pyrimidine + 5'-Deoxyadenosine + L-Methionine + Formate + CO (R03472, EC 4.1.99.17). Catalysed by phosphomethylpyrimidine synthase: thiC (NCTC12225_00277).
Step 7: 4-Amino-2-methyl-5-(phosphooxymethyl)pyrimidine => 4-Amino-5-hydroxymethyl-2-methylpyrimidine diphosphate. Reaction R04509 (thiD), as in step 3 of module M00899.
Step 8: 4-Amino-5-hydroxymethyl-2-methylpyrimidine diphosphate + 2-(2-Carboxy-4-methylthiazol-5-yl)ethyl phosphate => Thiamin monophosphate. 4-Amino-5-hydroxymethyl-2-methylpyrimidine diphosphate + 2-(2-Carboxy-4-methylthiazol-5-yl)ethyl phosphate <=> Thiamin monophosphate + Diphosphate + CO2 (R10712, EC 2.5.1.3). Catalysed by thiamine-phosphate pyrophosphorylase: thiE.
Step 9: Thiamin monophosphate => Thiamin diphosphate. Reaction R00617. No gene is listed for this step.

Further reactions
  Thiamin monophosphate => Thiamine. Thiamin monophosphate + H2O <=> Thiamine + Orthophosphate (R02135, EC 3.1.3.1, 3.1.3.100). Catalysed by alkaline phosphatase: phoB (NCTC12225_00284); ribosome biogenesis GTPase / thiamine phosphate phosphatase: rsgA (NCTC12225_01813).
  Thiamine => Thiamin diphosphate. ATP + Thiamine <=> AMP + Thiamin diphosphate (R00619, EC 2.7.6.2). Catalysed by thiamine pyrophosphokinase: thiN (NCTC12225_01811).
  Thiamin diphosphate => Thiamin monophosphate. Thiamin diphosphate + H2O <=> Thiamin monophosphate + Orthophosphate (R00615, EC 3.6.1.-). Catalysed by ribosome biogenesis GTPase / thiamine phosphate phosphatase: rsgA.
  Thiamin diphosphate => Thiamin triphosphate. Thiamin diphosphate + ADP <=> Thiamin triphosphate + AMP (R11319, EC 2.7.4.3). Catalysed by adenylate kinase: adk (NCTC12225_00670).
  Thiamine => 4-Amino-5-hydroxymethyl-2-methylpyrimidine + 5-(2-Hydroxyethyl)-4-methylthiazole. Thiamine + H2O <=> 4-Amino-5-hydroxymethyl-2-methylpyrimidine + 5-(2-Hydroxyethyl)-4-methylthiazole + H+ (R02133, EC 3.5.99.2). Catalysed by thiaminase (transcriptional activator TenA): tenA_1 (NCTC12225_00530), tenA_2 (NCTC12225_00800).
  N-Formyl-4-amino-5-aminomethyl-2-methylpyrimidine => 4-Amino-5-aminomethyl-2-methylpyrimidine. N-Formyl-4-amino-5-aminomethyl-2-methylpyrimidine + H2O <=> 4-Amino-5-aminomethyl-2-methylpyrimidine + Formate (R11313, EC 3.5.1.-). Catalysed by formylaminopyrimidine deformylase: NCTC12225_00873.
  4-Amino-5-aminomethyl-2-methylpyrimidine => 4-Amino-5-hydroxymethyl-2-methylpyrimidine. 4-Amino-5-aminomethyl-2-methylpyrimidine + H2O <=> 4-Amino-5-hydroxymethyl-2-methylpyrimidine + Ammonia (R09993, EC 3.5.99.2). Catalysed by thiaminase (transcriptional activator TenA): tenA_1, tenA_2.
  D-Glyceraldehyde 3-phosphate + Pyruvate => 1-Deoxy-D-xylulose 5-phosphate. Pyruvate + D-Glyceraldehyde 3-phosphate <=> 1-Deoxy-D-xylulose 5-phosphate + CO2 (R05636, EC 2.2.1.7). Catalysed by 1-deoxy-D-xylulose-5-phosphate synthase: dxs (NCTC12225_01492).
  [Enzyme]-cysteine + L-Cysteine => [Enzyme]-S-sulfanylcysteine. [Enzyme]-cysteine + L-Cysteine <=> [Enzyme]-S-sulfanylcysteine + L-Alanine (R07460, EC 2.8.1.7). Catalysed by cysteine desulfurase: iscS_1 (NCTC12225_01294), iscS_2 (NCTC12225_01388).

Modules complete in this genome
  Thiamine salvage pathway, HMP/HET => TMP (M00899)
